L-arginine biosynthesis in Mobilicoccus pelagius NBRC 104925

Class: Amino-acid biosynthesis. Proteins placed by automatic annotation (unreviewed entries).

Sub-pathway: N(2)-acetyl-L-ornithine from L-glutamate
Step 1 of 4: amino-acid N-acetyltransferase (EC 2.3.1.1); glutamate N-acetyltransferase (EC 2.3.1.35). Genes: argJ (MOPEL_022_00070, H5UPI0)
  L-glutamate + acetyl-CoA = N-acetyl-L-glutamate + CoA + H(+) [RHEA:24292]
  N(2)-acetyl-L-ornithine + L-glutamate = N-acetyl-L-glutamate + L-ornithine [RHEA:15349]
Step 2 of 4: acetylglutamate kinase (EC 2.7.2.8). Genes: argB (MOPEL_022_00060, H5UPH9)
  N-acetyl-L-glutamate + ATP = N-acetyl-L-glutamyl 5-phosphate + ADP [RHEA:14629]
Step 3 of 4: N-acetyl-gamma-glutamyl-phosphate reductase (EC 1.2.1.38). Genes: argC (MOPEL_022_00090, H5UPI2)
  N-acetyl-L-glutamate 5-semialdehyde + phosphate + NADP(+) = N-acetyl-L-glutamyl 5-phosphate + NADPH + H(+) [RHEA:21588]
Step 4 of 4: acetylornithine transaminase (EC 2.6.1.11). Genes: argD (MOPEL_022_00050, H5UPH8)
  N(2)-acetyl-L-ornithine + 2-oxoglutarate = N-acetyl-L-glutamate 5-semialdehyde + L-glutamate [RHEA:18049]

Sub-pathway: carbamoyl phosphate from bicarbonate
Step 1 of 1: carbamoyl-phosphate synthase (glutamine-hydrolyzing) (EC 6.3.5.5). Genes: carA (MOPEL_130_01800, H5UV15)
  hydrogencarbonate + L-glutamine + 2 ATP + H2O = carbamoyl phosphate + L-glutamate + 2 ADP + phosphate + 2 H(+) [RHEA:18633]
  L-glutamine + H2O = L-glutamate + NH4(+) [RHEA:15889]
Step 1 of 1: carbamoyl-phosphate synthase (glutamine-hydrolyzing) (EC 6.3.5.5); carbamoyl-phosphate synthase (ammonia) (EC 6.3.4.16). Genes: carB (MOPEL_130_01790, H5UV14)
  hydrogencarbonate + L-glutamine + 2 ATP + H2O = carbamoyl phosphate + L-glutamate + 2 ADP + phosphate + 2 H(+) [RHEA:18633]
  hydrogencarbonate + NH4(+) + 2 ATP = carbamoyl phosphate + 2 ADP + phosphate + 2 H(+) [RHEA:18029]

Sub-pathway: L-arginine from L-ornithine and carbamoyl phosphate
Step 2 of 3: argininosuccinate synthase (EC 6.3.4.5). Genes: argG (MOPEL_029_00650, H5UPY1)
  L-citrulline + L-aspartate + ATP = 2-(N(omega)-L-arginino)succinate + AMP + diphosphate + H(+) [RHEA:10932]
Step 3 of 3: argininosuccinate lyase (EC 4.3.2.1). Genes: argH (MOPEL_022_00030, H5UPH6)
  2-(N(omega)-L-arginino)succinate = fumarate + L-arginine [RHEA:24020]

Not placed at a step:
Other members. Genes: argR (MOPEL_022_00040, H5UPH7), argR (MOPEL_130_01890, H5UV24)
